Selenocompound metabolism - Mitsuaria sp. 7
KEGG pathway miu00450
Organism: Mitsuaria sp. 7 (Prokaryotes > Bacteria > Betaproteobacteria > Roseateles)
Genes are placed on KEGG's reference pathway by orthology. The organism may not use every step.
Class: Metabolism > Metabolism of other amino acids

Reactions
* Hydrogen selenide => Selenophosphoric acid. ATP + Hydrogen selenide + H2O <=> AMP + Selenophosphoric acid + Orthophosphate (R03595, EC 2.7.9.3). Catalysed by selenide, water dikinase: ABE85_20130.
* L-Seryl-tRNA(Sec) + Selenophosphoric acid => L-Selenocysteinyl-tRNA(Sec). L-Seryl-tRNA(Sec) + Selenophosphoric acid <=> L-Selenocysteinyl-tRNA(Sec) + Orthophosphate (R08219, EC 2.9.1.1). Catalysed by L-seryl-tRNA(Ser) seleniumtransferase: ABE85_00675.
* Selenate => Adenylyl selenate. ATP + Selenate <=> Diphosphate + Adenylyl selenate (R04929, EC 2.7.7.4). Catalysed by sulfate adenylyltransferase subunit 1: ABE85_15390; sulfate adenylyltransferase subunit 2: ABE85_15385.
* Se-Methyl-L-selenocysteine => Methaneselenol. Se-Methyl-L-selenocysteine + H2O <=> Pyruvate + Ammonia + Methaneselenol (R09366, EC 4.4.1.1). Catalysed by cystathionine gamma-lyase: ABE85_23020.
* L-Selenocystathionine => Selenohomocysteine. L-Selenocystathionine + H2O <=> Selenohomocysteine + Ammonia + Pyruvate (R04941, EC 4.4.1.13). Catalysed by cysteine-S-conjugate beta-lyase: ABE85_01075.
* Selenohomocysteine => L-Selenomethionine. Selenohomocysteine + 5-Methyltetrahydropteroyltri-L-glutamate <=> L-Selenomethionine + Tetrahydropteroyltri-L-glutamate (R09365, EC 2.1.1.13, 2.1.1.14). Catalysed by 5-methyltetrahydrofolate--homocysteine methyltransferase: ABE85_21275; 5-methyltetrahydropteroyltriglutamate--homocysteine methyltransferase: ABE85_17820.
* L-Selenomethionine => Methaneselenol. L-Selenomethionine + H2O <=> Methaneselenol + Ammonia + 2-Oxobutanoate (R04770, EC 4.4.1.1). Catalysed by cystathionine gamma-lyase: ABE85_23020.
* L-Selenomethionine => Selenomethionyl-tRNA(Met). ATP + L-Selenomethionine + tRNA(Met) <=> AMP + Diphosphate + Selenomethionyl-tRNA(Met) (R04773, EC 6.1.1.10). Catalysed by methionyl-tRNA synthetase: ABE85_14730.
* Selenite => Hydrogen selenide. Hydrogen selenide + 3 NADP+ + 3 H2O <=> Selenite + 3 NADPH + 5 H+ (R03596, EC 1.8.1.9). Catalysed by thioredoxin reductase (NADPH): ABE85_06210, ABE85_10300, ABE85_15405, ABE85_23390, ABE85_24435.
* Methylselenic acid => Methaneselenol. 2 NADPH + 2 H+ + Methylselenic acid <=> 2 NADP+ + 2 H2O + Methaneselenol (R09372, EC 1.8.1.9). Catalysed by thioredoxin reductase (NADPH): ABE85_06210, ABE85_10300, ABE85_15405, ABE85_23390, ABE85_24435.
